# Protein homeostasis > proteolysis > metallopeptidase activities > aminopeptidase activities > M1-class neutral/aromatic-hydroxyl amino acid aminopeptidase

Organism: Eragrostis curvula
Source: MapMan bin assignment (PLAZA 5.0)

Genes assigned to this bin (10):
EJB05_24872, EJB05_49430, EJB05_42754, EJB05_49434, EJB05_42780, EJB05_49374, EJB05_01691, EJB05_03842, EJB05_42756, EJB05_42782

Identifier: 19.4.5.6.5
Parent bin: Protein homeostasis > proteolysis > metallopeptidase activities > aminopeptidase activities
